Pyridoxal 5'-phosphate salvage in Streptomyces bungoensis

Class: Cofactor metabolism. Proteins placed by automatic annotation (unreviewed entries).

Sub-pathway: pyridoxal 5'-phosphate from pyridoxine 5'-phosphate
Step 1 of 1: pyridoxal 5'-phosphate synthase (EC 1.4.3.5). Genes: pdxH (AQJ66_08575, A0A117RFC9)
  pyridoxine 5'-phosphate + O2 = pyridoxal 5'-phosphate + H2O2 [RHEA:15149]
  pyridoxamine 5'-phosphate + O2 + H2O = pyridoxal 5'-phosphate + H2O2 + NH4(+) [RHEA:15817]
